# Amino acid metabolism > degradation > branched-chain amino acid > leucine

Organism: Anthoceros agrestis
Source: MapMan bin assignment (PLAZA 5.0)

Amino acid metabolism > degradation > branched-chain amino acid > leucine > methylcrotonoyl-CoA carboxylase heterodimer (3):
- AagrBONN_evm.TU.Sc2ySwM_344.1986
- AagrBONN_evm.TU.Sc2ySwM_362.1625
- AagrBONN_evm.TU.Sc2ySwM_368.3420

Amino acid metabolism > degradation > branched-chain amino acid > leucine > hydroxymethylglutaryl-CoA lyase (1):
- AagrBONN_evm.TU.Sc2ySwM_344.2835

Amino acid metabolism > degradation > branched-chain amino acid > leucine > methylglutaconyl-CoA hydratase (1):
AagrBONN_evm.TU.Sc2ySwM_228.5010

Identifier: 4.2.7.5
Parent bin: Amino acid metabolism > degradation > branched-chain amino acid
Child terms with annotated genes: Amino acid metabolism > degradation > branched-chain amino acid > leucine > methylcrotonoyl-CoA carboxylase heterodimer (3); Amino acid metabolism > degradation > branched-chain amino acid > leucine > hydroxymethylglutaryl-CoA lyase (1); Amino acid metabolism > degradation > branched-chain amino acid > leucine > methylglutaconyl-CoA hydratase (1)
